A KEGG organism pathway
Organism: Serratia rubidaea (Prokaryotes > Bacteria > Enterobacteria > Serratia)
Genes are placed on KEGG's reference pathway by orthology. The organism may not use every step.

[Reaction sequence 1 (genes listed for only part of it)]
(1) Palmitoyl-CoA => trans-Hexadec-2-enoyl-CoA. Palmitoyl-CoA + FAD <=> trans-Hexadec-2-enoyl-CoA + FADH2 (R01279, EC 1.3.99.-). Catalysed by acyl-CoA dehydrogenase: AXX16_4204.
(2) trans-Hexadec-2-enoyl-CoA <=> (S)-3-Hydroxyhexadecanoyl-CoA. (S)-3-Hydroxyhexadecanoyl-CoA <=> trans-Hexadec-2-enoyl-CoA + H2O (R04738, EC 4.2.1.17). Catalysed by enoyl-CoA hydratase: AXX16_2187; 3-hydroxyacyl-CoA dehydrogenase / enoyl-CoA hydratase / 3-hydroxybutyryl-CoA epimerase: AXX16_1906; 3-hydroxyacyl-CoA dehydrogenase / enoyl-CoA hydratase / 3-hydroxybutyryl-CoA epimerase / enoyl-CoA isomerase: AXX16_0289.
(3) (S)-3-Hydroxyhexadecanoyl-CoA <=> 3-Oxopalmitoyl-CoA. (S)-3-Hydroxyhexadecanoyl-CoA + NAD+ <=> 3-Oxopalmitoyl-CoA + NADH + H+ (R04737, EC 1.1.1.35). Catalysed by 3-hydroxyacyl-CoA dehydrogenase / enoyl-CoA hydratase / 3-hydroxybutyryl-CoA epimerase: AXX16_1906; 3-hydroxyacyl-CoA dehydrogenase / enoyl-CoA hydratase / 3-hydroxybutyryl-CoA epimerase / enoyl-CoA isomerase: AXX16_0289.
(4) 3-Oxopalmitoyl-CoA <=> Tetradecanoyl-CoA + Acetyl-CoA. Tetradecanoyl-CoA + Acetyl-CoA <=> CoA + 3-Oxopalmitoyl-CoA (R03991, EC 2.3.1.16). Catalysed by acetyl-CoA acyltransferase: AXX16_0290, AXX16_1905.
(5) Tetradecanoyl-CoA => trans-Tetradec-2-enoyl-CoA. Tetradecanoyl-CoA + FAD <=> trans-Tetradec-2-enoyl-CoA + FADH2 (R03990, EC 1.3.99.-). Catalysed by acyl-CoA dehydrogenase: AXX16_4204.
(6) trans-Tetradec-2-enoyl-CoA <=> (S)-3-Hydroxytetradecanoyl-CoA. (S)-3-Hydroxytetradecanoyl-CoA <=> trans-Tetradec-2-enoyl-CoA + H2O (R04740, EC 4.2.1.17). Catalysed by enoyl-CoA hydratase: AXX16_2187; 3-hydroxyacyl-CoA dehydrogenase / enoyl-CoA hydratase / 3-hydroxybutyryl-CoA epimerase: AXX16_1906; 3-hydroxyacyl-CoA dehydrogenase / enoyl-CoA hydratase / 3-hydroxybutyryl-CoA epimerase / enoyl-CoA isomerase: AXX16_0289.
(7) (S)-3-Hydroxytetradecanoyl-CoA <=> 3-Oxotetradecanoyl-CoA. (S)-3-Hydroxytetradecanoyl-CoA + NAD+ <=> 3-Oxotetradecanoyl-CoA + NADH (R04739, EC 1.1.1.35). Catalysed by 3-hydroxyacyl-CoA dehydrogenase / enoyl-CoA hydratase / 3-hydroxybutyryl-CoA epimerase: AXX16_1906; 3-hydroxyacyl-CoA dehydrogenase / enoyl-CoA hydratase / 3-hydroxybutyryl-CoA epimerase / enoyl-CoA isomerase: AXX16_0289.
(8) 3-Oxotetradecanoyl-CoA <=> Lauroyl-CoA + Acetyl-CoA. Lauroyl-CoA + Acetyl-CoA <=> CoA + 3-Oxotetradecanoyl-CoA (R03858, EC 2.3.1.16). Catalysed by acetyl-CoA acyltransferase: AXX16_0290, AXX16_1905.
(9) Lauroyl-CoA => 2-trans-Dodecenoyl-CoA. Lauroyl-CoA + FAD <=> 2-trans-Dodecenoyl-CoA + FADH2 (R03857, EC 1.3.99.-). Catalysed by acyl-CoA dehydrogenase: AXX16_4204.
(10) 2-trans-Dodecenoyl-CoA <=> (S)-3-Hydroxydodecanoyl-CoA. (S)-3-Hydroxydodecanoyl-CoA <=> 2-trans-Dodecenoyl-CoA + H2O (R04170, EC 4.2.1.17). Catalysed by enoyl-CoA hydratase: AXX16_2187; 3-hydroxyacyl-CoA dehydrogenase / enoyl-CoA hydratase / 3-hydroxybutyryl-CoA epimerase: AXX16_1906; 3-hydroxyacyl-CoA dehydrogenase / enoyl-CoA hydratase / 3-hydroxybutyryl-CoA epimerase / enoyl-CoA isomerase: AXX16_0289.
(11) (S)-3-Hydroxydodecanoyl-CoA <=> 3-Oxododecanoyl-CoA. (S)-3-Hydroxydodecanoyl-CoA + NAD+ <=> 3-Oxododecanoyl-CoA + NADH + H+ (R04741, EC 1.1.1.35). Catalysed by 3-hydroxyacyl-CoA dehydrogenase / enoyl-CoA hydratase / 3-hydroxybutyryl-CoA epimerase: AXX16_1906; 3-hydroxyacyl-CoA dehydrogenase / enoyl-CoA hydratase / 3-hydroxybutyryl-CoA epimerase / enoyl-CoA isomerase: AXX16_0289.
(12) 3-Oxododecanoyl-CoA <=> Decanoyl-CoA + Acetyl-CoA. Decanoyl-CoA + Acetyl-CoA <=> CoA + 3-Oxododecanoyl-CoA (R04742, EC 2.3.1.16). Catalysed by acetyl-CoA acyltransferase: AXX16_0290, AXX16_1905.
(13) Decanoyl-CoA => trans-Dec-2-enoyl-CoA. Decanoyl-CoA + FAD <=> trans-Dec-2-enoyl-CoA + FADH2 (R04754, EC 1.3.99.-). Catalysed by acyl-CoA dehydrogenase: AXX16_4204.
(14) trans-Dec-2-enoyl-CoA <=> (S)-Hydroxydecanoyl-CoA. (S)-Hydroxydecanoyl-CoA <=> trans-Dec-2-enoyl-CoA + H2O (R04744, EC 4.2.1.17). Catalysed by enoyl-CoA hydratase: AXX16_2187; 3-hydroxyacyl-CoA dehydrogenase / enoyl-CoA hydratase / 3-hydroxybutyryl-CoA epimerase: AXX16_1906; 3-hydroxyacyl-CoA dehydrogenase / enoyl-CoA hydratase / 3-hydroxybutyryl-CoA epimerase / enoyl-CoA isomerase: AXX16_0289.
(15) (S)-Hydroxydecanoyl-CoA <=> 3-Oxodecanoyl-CoA. Reaction R04743. No gene is listed for this step.
(16) 3-Oxodecanoyl-CoA <=> Octanoyl-CoA + Acetyl-CoA. Octanoyl-CoA + Acetyl-CoA <=> CoA + 3-Oxodecanoyl-CoA (R03778, EC 2.3.1.16). Catalysed by acetyl-CoA acyltransferase: AXX16_0290, AXX16_1905.
(17) Octanoyl-CoA => trans-Oct-2-enoyl-CoA. Octanoyl-CoA + FAD <=> trans-Oct-2-enoyl-CoA + FADH2 (R03777, EC 1.3.99.-). Catalysed by acyl-CoA dehydrogenase: AXX16_4204.
(18) trans-Oct-2-enoyl-CoA <=> (S)-3-Hydroxyoctanoyl-CoA. (S)-3-Hydroxyoctanoyl-CoA <=> trans-Oct-2-enoyl-CoA + H2O (R04746, EC 4.2.1.17). Catalysed by enoyl-CoA hydratase: AXX16_2187; 3-hydroxyacyl-CoA dehydrogenase / enoyl-CoA hydratase / 3-hydroxybutyryl-CoA epimerase: AXX16_1906; 3-hydroxyacyl-CoA dehydrogenase / enoyl-CoA hydratase / 3-hydroxybutyryl-CoA epimerase / enoyl-CoA isomerase: AXX16_0289.
(19) (S)-3-Hydroxyoctanoyl-CoA <=> 3-Oxooctanoyl-CoA. (S)-3-Hydroxyoctanoyl-CoA + NAD+ <=> 3-Oxooctanoyl-CoA + NADH + H+ (R04745, EC 1.1.1.35). Catalysed by 3-hydroxyacyl-CoA dehydrogenase / enoyl-CoA hydratase / 3-hydroxybutyryl-CoA epimerase: AXX16_1906; 3-hydroxyacyl-CoA dehydrogenase / enoyl-CoA hydratase / 3-hydroxybutyryl-CoA epimerase / enoyl-CoA isomerase: AXX16_0289.
(20) 3-Oxooctanoyl-CoA <=> Hexanoyl-CoA + Acetyl-CoA. Hexanoyl-CoA + Acetyl-CoA <=> CoA + 3-Oxooctanoyl-CoA (R04747, EC 2.3.1.16). Catalysed by acetyl-CoA acyltransferase: AXX16_0290, AXX16_1905.
(21) Hexanoyl-CoA => trans-Hex-2-enoyl-CoA. Hexanoyl-CoA + FAD <=> trans-Hex-2-enoyl-CoA + FADH2 (R04751, EC 1.3.99.-). Catalysed by acyl-CoA dehydrogenase: AXX16_4204.
(22) trans-Hex-2-enoyl-CoA <=> (S)-Hydroxyhexanoyl-CoA. (S)-Hydroxyhexanoyl-CoA <=> trans-Hex-2-enoyl-CoA + H2O (R04749, EC 4.2.1.17). Catalysed by enoyl-CoA hydratase: AXX16_2187; 3-hydroxyacyl-CoA dehydrogenase / enoyl-CoA hydratase / 3-hydroxybutyryl-CoA epimerase: AXX16_1906; 3-hydroxyacyl-CoA dehydrogenase / enoyl-CoA hydratase / 3-hydroxybutyryl-CoA epimerase / enoyl-CoA isomerase: AXX16_0289.
(23) (S)-Hydroxyhexanoyl-CoA <=> 3-Oxohexanoyl-CoA. (S)-Hydroxyhexanoyl-CoA + NAD+ <=> 3-Oxohexanoyl-CoA + NADH + H+ (R04748, EC 1.1.1.35). Catalysed by 3-hydroxyacyl-CoA dehydrogenase / enoyl-CoA hydratase / 3-hydroxybutyryl-CoA epimerase: AXX16_1906; 3-hydroxyacyl-CoA dehydrogenase / enoyl-CoA hydratase / 3-hydroxybutyryl-CoA epimerase / enoyl-CoA isomerase: AXX16_0289.
(24) 3-Oxohexanoyl-CoA <=> Butanoyl-CoA + Acetyl-CoA. Acetyl-CoA + Butanoyl-CoA <=> CoA + 3-Oxohexanoyl-CoA (R01177, EC 2.3.1.16). Catalysed by acetyl-CoA acyltransferase: AXX16_0290, AXX16_1905.
(25) Butanoyl-CoA => Crotonoyl-CoA. Butanoyl-CoA + FAD <=> FADH2 + Crotonoyl-CoA (R01175, EC 1.3.99.-). Catalysed by acyl-CoA dehydrogenase: AXX16_4204.
(26) Crotonoyl-CoA <=> (S)-3-Hydroxybutanoyl-CoA. (S)-3-Hydroxybutanoyl-CoA <=> Crotonoyl-CoA + H2O (R03026, EC 4.2.1.17). Catalysed by enoyl-CoA hydratase: AXX16_2187; 3-hydroxyacyl-CoA dehydrogenase / enoyl-CoA hydratase / 3-hydroxybutyryl-CoA epimerase: AXX16_1906; 3-hydroxyacyl-CoA dehydrogenase / enoyl-CoA hydratase / 3-hydroxybutyryl-CoA epimerase / enoyl-CoA isomerase: AXX16_0289.
(27) (S)-3-Hydroxybutanoyl-CoA <=> Acetoacetyl-CoA. (S)-3-Hydroxybutanoyl-CoA + NAD+ <=> Acetoacetyl-CoA + NADH + H+ (R01975, EC 1.1.1.35). Catalysed by 3-hydroxyacyl-CoA dehydrogenase / enoyl-CoA hydratase / 3-hydroxybutyryl-CoA epimerase: AXX16_1906; 3-hydroxyacyl-CoA dehydrogenase / enoyl-CoA hydratase / 3-hydroxybutyryl-CoA epimerase / enoyl-CoA isomerase: AXX16_0289.
(28) Acetoacetyl-CoA <=> Acetyl-CoA. 2 Acetyl-CoA <=> CoA + Acetoacetyl-CoA (R00238, EC 2.3.1.16). Catalysed by acetyl-CoA acyltransferase: AXX16_0290, AXX16_1905.

[Further reactions]
Hexadecanoic acid <=> Palmitoyl-CoA. ATP + Hexadecanoic acid + CoA <=> AMP + Palmitoyl-CoA + Diphosphate (R01280, EC 6.2.1.3). Catalysed by long-chain-fatty-acid---CoA ligase: AXX16_2586, AXX16_2623, AXX16_4401.
(S)-3-Hydroxybutanoyl-CoA <=> (R)-3-Hydroxybutanoyl-CoA (R03276, EC 5.1.2.3). Catalysed by 3-hydroxyacyl-CoA dehydrogenase / enoyl-CoA hydratase / 3-hydroxybutyryl-CoA epimerase: AXX16_1906; 3-hydroxyacyl-CoA dehydrogenase / enoyl-CoA hydratase / 3-hydroxybutyryl-CoA epimerase / enoyl-CoA isomerase: AXX16_0289.
Acyl-carrier protein + Long-chain fatty acid <=> Long-chain acyl-[acyl-carrier protein]. ATP + Long-chain fatty acid + Acyl-carrier protein <=> AMP + Diphosphate + Long-chain acyl-[acyl-carrier protein] (R01406, EC 6.2.1.20). Catalysed by acyl-[acyl-carrier-protein]-phospholipid O-acyltransferase / long-chain-fatty-acid--[acyl-carrier-protein] ligase: AXX16_1505.
cis,cis-3,6-Dodecadienoyl-CoA <=> trans,cis-Lauro-2,6-dienoyl-CoA (R04756, EC 5.3.3.8). Catalysed by 3-hydroxyacyl-CoA dehydrogenase / enoyl-CoA hydratase / 3-hydroxybutyryl-CoA epimerase / enoyl-CoA isomerase: AXX16_0289.
Primary alcohol <=> Aldehyde. Primary alcohol + NAD+ <=> Aldehyde + NADH + H+ (R00623, EC 1.1.1.1). Catalysed by S-(hydroxymethyl)glutathione dehydrogenase / alcohol dehydrogenase: AXX16_3631; acetaldehyde dehydrogenase / alcohol dehydrogenase: AXX16_0496, AXX16_2677; alcohol dehydrogenase, propanol-preferring: AXX16_0930, AXX16_1282; alcohol dehydrogenase: AXX16_1664.
Oxidized rubredoxin => Reduced rubredoxin. 2 Reduced rubredoxin + NAD+ + H+ <=> 2 Oxidized rubredoxin + NADH (R02000, EC 1.18.1.3). Catalysed by 3-phenylpropionate/trans-cinnamate dioxygenase ferredoxin reductase component: AXX16_1401.

Name of this pathway: Fatty acid degradation - Serratia rubidaea
KEGG pathway srz00071
Class: Metabolism > Lipid metabolism

[Modules complete in this genome]
beta-Oxidation, acyl-CoA synthesis (M00086)
beta-Oxidation (M00087)
